Colorectal cancer - Capricornis sumatraensis (Sumatran serow)
KEGG pathway csum05210
Organism: Capricornis sumatraensis (Sumatran serow) (Eukaryotes > Animals > Mammals > Artiodactyla)
Genes are placed on KEGG's reference pathway by orthology. The organism may not use every step.
Class: Human Diseases > Cancer: specific types

Interactions and regulation (reference wiring, genes placed by orthology):
- Key: -> activation, -| inhibition, => induced expression, =| repressed expression, --- binding, -+- dissociation, ..> indirect effect, -/- lost interaction, ... state change.
- GSK3B -/- CTNNB1
- CTNNB1 -> TCF7 group (TCF7, TCF7L1, TCF7L2, LEF1)
- TCF7 group => MYC; CCND1
- KRAS -> PIK3CB group (PIK3CB, PIK3CA, PIK3CD, PIK3R3, PIK3R2, PIK3R1); BRAF/RAF1/ARAF; RALGDS
- PIK3CB group -> AKT3/AKT1/AKT2
- AKT3/AKT1/AKT2 phosphorylates GSK3B, BAD and CASP9
- BRAF/RAF1/ARAF phosphorylates MAP2K1/MAP2K2
- MAP2K1/MAP2K2 phosphorylates MAPK3/MAPK1
- MAPK3/MAPK1 phosphorylates JUN, FOS and MYC
- MYC => CCND1
- FOS => CCND1
- JUN => CCND1
- RALGDS -> RALA/RALB
- RALA/RALB -> RAC1 group (RAC1, RAC2, RAC3, RHOA)
- RAC1 group -> MAPK10/MAPK9/MAPK8
- the complex of TGFBR1 + TGFBR2 -/- SMAD2/SMAD3
- SMAD2/SMAD3 --- SMAD4
- CASP3 -> DCC
- DCC -/- the complex of CASP9 + APPL1
- the complex of CASP9 + APPL1 -/- CASP3
- BAX -| BCL2
- PMAIP1 -| BCL2
- BCL2L11 -| BCL2
- BAD -| BCL2
- BBC3 -| BCL2
- TP53 -/- CDKN1A; GADD45A/GADD45G/GADD45B; BAX; BAK1; DDB2; POLK
- TGFA -> EGFR
- EGFR -> GRB2
- EGFR -> PIK3CB group (indirect effect)
- GRB2 -> SOS2/SOS1
- SOS2/SOS1 -> HRAS/KRAS/NRAS
- HRAS/KRAS/NRAS -> BRAF/RAF1/ARAF
- BRAF/RAF1/ARAF -> MAP2K1/MAP2K2 (phosphorylation)
- MAP2K1/MAP2K2 -> MAPK3/MAPK1 (phosphorylation)
- PIK3CB group -> Phosphatidylinositol-3,4,5-trisphosphate
- Phosphatidylinositol-3,4,5-trisphosphate -> AKT3/AKT1/AKT2
- AKT3/AKT1/AKT2 -> MTOR
- MTOR -> RPS6KB1/RPS6KB2
- EREG -> EGFR
- AREG -> EGFR

Genes:
- PIK3CB (138077632): phosphatidylinositol-4,5-bisphosphate 3-kinase catalytic subunit alpha/beta/delta [K00922; EC 2.7.1.153]
- PIK3CA (138078664): phosphatidylinositol-4,5-bisphosphate 3-kinase catalytic subunit alpha/beta/delta [K00922; EC 2.7.1.153]
- PIK3CD (138090579): phosphatidylinositol-4,5-bisphosphate 3-kinase catalytic subunit alpha/beta/delta [K00922; EC 2.7.1.153]
- APC (138074083): adenomatosis polyposis coli protein [K02085]
- APC2 (138086284): adenomatosis polyposis coli protein [K02085]
- CTNNB1 (138087350): catenin beta 1 [K02105]
- AXIN1 (138075671): axin 1 [K02157]
- BAD (138082916): Bcl-2-antagonist of cell death [K02158]
- BAX (138096329): apoptosis regulator BAX [K02159]
- BCL2 (138097671): apoptosis regulator Bcl-2 [K02161]
- CASP3 (138078050): caspase 3 [K02187; EC 3.4.22.56]
- TCF7 (138085852): transcription factor 7 [K02620]
- PIK3R3 (138072990): phosphoinositide-3-kinase regulatory subunit alpha/beta/delta [K02649]
- PIK3R2 (138085299): phosphoinositide-3-kinase regulatory subunit alpha/beta/delta [K02649]
- PIK3R1 (138094606): phosphoinositide-3-kinase regulatory subunit alpha/beta/delta [K02649]
- HRAS (138083238): GTPase HRas [K02833]
- GSK3B (138083762): glycogen synthase kinase 3 beta [K03083; EC 2.7.11.26]
- SOS2 (138072822): son of sevenless [K03099]
- SOS1 (138073149): son of sevenless [K03099]
- POLK (138074468): DNA polymerase kappa [K03511; EC 2.7.7.7]
- EGFR (138087135): epidermal growth factor receptor [K04361; EC 2.7.10.1]
- GRB2 (138083143): growth factor receptor-bound protein 2 [K04364]
- BRAF (138080429): B-Raf proto-oncogene serine/threonine-protein kinase [K04365; EC 2.7.11.1]
- RAF1 (138087579): RAF proto-oncogene serine/threonine-protein kinase [K04366; EC 2.7.11.1]
- MAP2K1 (138071502): mitogen-activated protein kinase kinase 1 [K04368; EC 2.7.12.2]
- MAP2K2 (138085478): mitogen-activated protein kinase kinase 2 [K04369; EC 2.7.12.2]
- MAPK3 (138075362): mitogen-activated protein kinase 1/3 [K04371; EC 2.7.11.24]
- MAPK1 (138093481): mitogen-activated protein kinase 1/3 [K04371; EC 2.7.11.24]
- MYC (138088435): Myc proto-oncogene protein [K04377]
- FOS (138072770): proto-oncogene protein c-fos [K04379]
- AXIN2 (138083965): axin 2 [K04385]
- TGFBR2 (138087635): TGF-beta receptor type-2 [K04388; EC 2.7.11.30]
- RAC1 (138077173): Ras-related C3 botulinum toxin substrate 1 [K04392]
- CASP9 (138090208): caspase 9 [K04399; EC 3.4.22.62]
- GADD45A (138072961): growth arrest and DNA-damage-inducible protein [K04402]
- GADD45G (138081121): growth arrest and DNA-damage-inducible protein [K04402]
- GADD45B (138085481): growth arrest and DNA-damage-inducible protein [K04402]
- MAPK10 (138081771): mitogen-activated protein kinase 8/9/10 (c-Jun N-terminal kinase) [K04440; EC 2.7.11.24]
- MAPK9 (138085763): mitogen-activated protein kinase 8/9/10 (c-Jun N-terminal kinase) [K04440; EC 2.7.11.24]
- MAPK8 (138087827): mitogen-activated protein kinase 8/9/10 (c-Jun N-terminal kinase) [K04440; EC 2.7.11.24]
- JUN (138072648): transcription factor AP-1 [K04448]
- TP53 (138083162): tumor protein p53 [K04451]
- AKT3 (138090166): RAC serine/threonine-protein kinase [K04456; EC 2.7.11.1]
- AKT1 (138095368): RAC serine/threonine-protein kinase [K04456; EC 2.7.11.1]
- AKT2 (138095815): RAC serine/threonine-protein kinase [K04456; EC 2.7.11.1]
- TCF7L1 (138082951): transcription factor 7-like 1 [K04490]
- TCF7L2 (138070171): transcription factor 7-like 2 [K04491]
- LEF1 (138081763): lymphoid enhancer-binding factor 1 [K04492]
- SMAD2 (138097666): mothers against decapentaplegic homolog 2 [K04500]
- SMAD4 (138097418): mothers against decapentaplegic homolog 4 [K04501]
- CCND1 (138082879): G1/S-specific cyclin-D1 [K04503]
- RHOA (138086902): Ras homolog gene family, member A [K04513]
- TGFBR1 (138081173): TGF-beta receptor type-1 [K04674; EC 2.7.11.30]
- RPS6KB1 (138083010): ribosomal protein S6 kinase beta [K04688; EC 2.7.11.1]
- RPS6KB2 (138083148): ribosomal protein S6 kinase beta [K04688; EC 2.7.11.1]
- CDKN1A (138098057): cyclin-dependent kinase inhibitor 1A [K06625]
- DCC (138097557): deleted in colorectal carcinoma [K06765]
- MTOR (138090571): serine/threonine-protein kinase mTOR [K07203; EC 2.7.11.1]
- KRAS (138079170): GTPase KRas [K07827]
- NRAS (138070578): GTPase NRas [K07828]
- RALA (138079961): Ras-related protein Ral-A [K07834]
- RALB (138075473): Ras-related protein Ral-B [K07835]
- RAC2 (138079167): Ras-related C3 botulinum toxin substrate 2 [K07860]
- RAC3 (138083185): Ras-related C3 botulinum toxin substrate 3 [K07861]
- RALGDS (138086271): ral guanine nucleotide dissociation stimulator [K08732]
- APPL1 (138087862): DCC-interacting protein 13 alpha [K08733]
- MLH1 (138087138): DNA mismatch repair protein MLH1 [K08734]
- MSH2 (138091913): DNA mismatch repair protein MSH2 [K08735]
- MSH3 (138085762): DNA mismatch repair protein MSH3 [K08736]
- MSH6 (138072102): DNA mismatch repair protein MSH6 [K08737]
- 138075950: cytochrome c 2 [K08738]
- TGFA (138075431): transforming growth factor, alpha [K08774]
- ARAF (138070918): A-Raf proto-oncogene serine/threonine-protein kinase [K08845; EC 2.7.11.1]
- AREG (138082446): (RefSeq) amphiregulin [K09782]
- EREG (138081857): epiregulin [K09784]
- PMAIP1 (138097593): phorbol-12-myristate-13-acetate-induced protein 1 [K10131]
- BBC3 (138096458): Bcl-2-binding component 3 [K10132]
- DDB2 (138093258): DNA damage-binding protein 2 [K10140]
- TGFB1 (138095833): (RefSeq) transforming growth factor beta-1 proprotein isoform X1 [K13375]
- TGFB2 (138090495): transforming growth factor beta-2 [K13376]
- TGFB3 (138072898): transforming growth factor beta-3 [K13377]
- BAK1 (138069441): Bcl-2 homologous antagonist/killer [K14021]
- BCL2L11 (138082513): Bcl-2-like protein 11 [K16341]
- SMAD3 (138073032): mothers against decapentaplegic homolog 3 [K23605]
